IMP biosynthesis via salvage pathway in Salmonella enterica subsp. enterica serovar Typhimurium str. LT2

Class: Purine metabolism. Proteins placed by automatic annotation (unreviewed entries).

Sub-pathway: IMP from inosine
Step 1 of 1: inosine kinase (EC 2.7.1.73). Genes: gsk (STM0491, Q8ZRA0)
  inosine + ATP = IMP + ADP + H(+) [RHEA:21140]
  guanosine + ATP = GMP + ADP + H(+) [RHEA:27710]
